Organism: Streptomyces indicus. Proteins placed by automatic annotation (unreviewed entries).

Sub-pathway: alpha-ribazole from 5,6-dimethylbenzimidazole
Step 1 of 2: nicotinate-nucleotide--dimethylbenzimidazole phosphoribosyltransferase (EC 2.4.2.21). Genes: cobT (SAMN05421806_103216, A0A1G8XHN0), cobT (SAMN05421806_104216, A0A1G8YRY8)
  5,6-dimethylbenzimidazole + nicotinate beta-D-ribonucleotide = alpha-ribazole 5'-phosphate + nicotinate + H(+) [RHEA:11196]

Pathway: alpha-ribazole biosynthesis (nucleoside biosynthesis) in Streptomyces indicus.
